Organism: Tenacibaculum singaporense. Proteins placed by automatic annotation (unreviewed entries).

Sub-pathway: heme O from protoheme
Step 1 of 1: heme o synthase (EC 2.5.1.141). Genes: cyoE (D6T69_03725, A0A3S8R4X8)
  heme b + (2E,6E)-farnesyl diphosphate + H2O = Fe(II)-heme o + diphosphate [RHEA:28070]

Pathway: heme O biosynthesis (porphyrin-containing compound metabolism) in Tenacibaculum singaporense.
